# Secondary metabolism > terpenoids > carotenoid biosynthesis

Organism: Acer truncatum
Source: MapMan bin assignment (PLAZA 5.0)

Secondary metabolism > terpenoids > carotenoid biosynthesis > carotenes (11):
Atru.chr1.1482, Atru.chr1.2125, Atru.chr2.757, Atru.chr2.765, Atru.chr2.771, Atru.chr3.1730, Atru.chr3.1763, Atru.chr3.2300, Atru.chr3.3179, Atru.chr7.1632, Atru.chr8.1287

Secondary metabolism > terpenoids > carotenoid biosynthesis > xanthophylls (10):
Atru.chr8.1712, Atru.chr11.2424, Atru.chr2.1254, Atru.chr11.2692, Atru.chr3.325, Atru.chr9.2135, Atru.chr1.1699, Atru.chr8.1001, Atru.chr12.2158, Atru.chr1.359

Secondary metabolism > terpenoids > carotenoid biosynthesis > apocarotenoids (4):
- Atru.chr11.2617
- Atru.chr7.2096
- Atru.chr7.2097
- Atru.chr7.2110

Identifier: 9.1.6
Parent bin: Secondary metabolism > terpenoids
Child terms with annotated genes: Secondary metabolism > terpenoids > carotenoid biosynthesis > carotenes (11); Secondary metabolism > terpenoids > carotenoid biosynthesis > xanthophylls (10); Secondary metabolism > terpenoids > carotenoid biosynthesis > apocarotenoids (4)
